Lipoprotein biosynthesis (diacylglyceryl transfer) in Deinococcus peraridilitoris DSM 19664

Class: Protein modification. Proteins placed by automatic annotation (unreviewed entries).

Member: phosphatidylglycerol--prolipoprotein diacylglyceryl transferase (EC 2.5.1.145). Genes: lgt (Deipe_0564, K9ZY98)
  L-cysteinyl-[prolipoprotein] + a 1,2-diacyl-sn-glycero-3-phospho-(1'-sn-glycerol) = an S-1,2-diacyl-sn-glyceryl-L-cysteinyl-[prolipoprotein] + sn-glycerol 1-phosphate + H(+) [RHEA:56712]
